# Phenylalanine, tyrosine and tryptophan biosynthesis - Pseudovibrio brasiliensis
KEGG pathway pbri00400
Organism: Pseudovibrio brasiliensis (Prokaryotes > Bacteria > Alphaproteobacteria > Pseudovibrio)
Genes are placed on KEGG's reference pathway by orthology. The organism may not use every step.
Only part of this genome's gene assignments is listed here.
Class: Metabolism > Amino acid metabolism

## Reactions
* 2-Dehydro-3-deoxy-D-arabino-heptonate 7-phosphate => 3-Dehydroquinate. 2-Dehydro-3-deoxy-D-arabino-heptonate 7-phosphate <=> 3-Dehydroquinate + Orthophosphate (R03083, EC 4.2.3.4). Catalysed by 3-dehydroquinate synthase: aroB (KGB56_20405).
